A KEGG organism pathway
Organism: Candidatus Nitrospira inopinata (Prokaryotes > Bacteria > Nitrospirota > Nitrospira)
Genes are placed on KEGG's reference pathway by orthology. The organism may not use every step.

Reaction sequence 1 (genes listed for only part of it):
Step 1: D-Glyceraldehyde 3-phosphate + Pyruvate <=> 1-Deoxy-D-xylulose 5-phosphate. Pyruvate + D-Glyceraldehyde 3-phosphate <=> 1-Deoxy-D-xylulose 5-phosphate + CO2 (R05636, EC 2.2.1.7). Catalysed by 1-deoxy-D-xylulose-5-phosphate synthase: dxs (NITINOP_1577).
Step 2: 1-Deoxy-D-xylulose 5-phosphate => 2-C-Methyl-D-erythritol 4-phosphate. 2-C-Methyl-D-erythritol 4-phosphate + NADP+ <=> 1-Deoxy-D-xylulose 5-phosphate + NADPH + H+ (R05688, EC 1.1.1.267). Catalysed by 1-deoxy-D-xylulose-5-phosphate reductoisomerase: dxr (NITINOP_1982).
Step 3: 2-C-Methyl-D-erythritol 4-phosphate => 4-(Cytidine 5'-diphospho)-2-C-methyl-D-erythritol. 2-C-Methyl-D-erythritol 4-phosphate + CTP <=> 4-(Cytidine 5'-diphospho)-2-C-methyl-D-erythritol + Diphosphate (R05633, EC 2.7.7.60). Catalysed by 2-C-methyl-D-erythritol 4-phosphate cytidylyltransferase: ispD (NITINOP_3075).
Step 4: 4-(Cytidine 5'-diphospho)-2-C-methyl-D-erythritol => 2-Phospho-4-(cytidine 5'-diphospho)-2-C-methyl-D-erythritol. 4-(Cytidine 5'-diphospho)-2-C-methyl-D-erythritol + ATP <=> 2-Phospho-4-(cytidine 5'-diphospho)-2-C-methyl-D-erythritol + ADP (R05634, EC 2.7.1.148). Catalysed by 4-diphosphocytidyl-2-C-methyl-D-erythritol kinase: ispE (NITINOP_0278).
Step 5: 2-Phospho-4-(cytidine 5'-diphospho)-2-C-methyl-D-erythritol => 2-C-Methyl-D-erythritol 2,4-cyclodiphosphate. 2-Phospho-4-(cytidine 5'-diphospho)-2-C-methyl-D-erythritol <=> 2-C-Methyl-D-erythritol 2,4-cyclodiphosphate + CMP (R05637, EC 4.6.1.12). Catalysed by 2-C-methyl-D-erythritol 2,4-cyclodiphosphate synthase: ispF (NITINOP_3074).
Step 6: 2-C-Methyl-D-erythritol 2,4-cyclodiphosphate => 1-Hydroxy-2-methyl-2-butenyl 4-diphosphate. 2-C-Methyl-D-erythritol 2,4-cyclodiphosphate + 2 Reduced ferredoxin <=> 1-Hydroxy-2-methyl-2-butenyl 4-diphosphate + H2O + 2 Oxidized ferredoxin (R08689, EC 1.17.7.1). Catalysed by (E)-4-hydroxy-3-methylbut-2-enyl-diphosphate synthase: ispG (NITINOP_1578). Alternatively: 1-Hydroxy-2-methyl-2-butenyl 4-diphosphate + H2O + Oxidized flavodoxin <=> 2-C-Methyl-D-erythritol 2,4-cyclodiphosphate + Reduced flavodoxin (R10859, EC 1.17.7.3). Catalysed by (E)-4-hydroxy-3-methylbut-2-enyl-diphosphate synthase: ispG.
Step 7: 1-Hydroxy-2-methyl-2-butenyl 4-diphosphate => Isopentenyl diphosphate. 1-Hydroxy-2-methyl-2-butenyl 4-diphosphate + 2 Reduced ferredoxin + 2 H+ <=> Isopentenyl diphosphate + 2 Oxidized ferredoxin + H2O (R05884, EC 1.17.7.4). Catalysed by 4-hydroxy-3-methylbut-2-en-1-yl diphosphate reductase: ispH (NITINOP_1567).
Step 8: Isopentenyl diphosphate <=> Dimethylallyl diphosphate. Reaction R01123. No gene is listed for this step.

Reaction sequence 2:
Step 1: Dimethylallyl diphosphate + Isopentenyl diphosphate => Geranyl diphosphate. Dimethylallyl diphosphate + Isopentenyl diphosphate <=> Diphosphate + Geranyl diphosphate (R01658, EC 2.5.1.1). Catalysed by geranylgeranyl diphosphate synthase, type II: NITINOP_0337.
Step 2: Geranyl diphosphate + Isopentenyl diphosphate => trans,trans-Farnesyl diphosphate. Geranyl diphosphate + Isopentenyl diphosphate <=> Diphosphate + trans,trans-Farnesyl diphosphate (R02003, EC 2.5.1.10). Catalysed by geranylgeranyl diphosphate synthase, type II: NITINOP_0337.
Step 3: trans,trans-Farnesyl diphosphate + Isopentenyl diphosphate => Geranylgeranyl diphosphate. trans,trans-Farnesyl diphosphate + Isopentenyl diphosphate <=> Diphosphate + Geranylgeranyl diphosphate (R02061, EC 2.5.1.29). Catalysed by geranylgeranyl diphosphate synthase, type II: NITINOP_0337.

Further reactions:
Acetyl-CoA <=> Acetoacetyl-CoA. 2 Acetyl-CoA <=> CoA + Acetoacetyl-CoA (R00238, EC 2.3.1.9). Catalysed by acetyl-CoA C-acetyltransferase: atoB (NITINOP_0946).
1-Hydroxy-2-methyl-2-butenyl 4-diphosphate => Dimethylallyl diphosphate. Dimethylallyl diphosphate + 2 Oxidized ferredoxin + H2O <=> 1-Hydroxy-2-methyl-2-butenyl 4-diphosphate + 2 Reduced ferredoxin + 2 H+ (R08210, EC 1.17.7.4). Catalysed by 4-hydroxy-3-methylbut-2-en-1-yl diphosphate reductase: ispH.
trans,trans-Farnesyl diphosphate => di-trans,poly-cis-Undecaprenyl diphosphate. trans,trans-Farnesyl diphosphate + 8 Isopentenyl diphosphate <=> di-trans,poly-cis-Undecaprenyl diphosphate + 8 Diphosphate (R06447, EC 2.5.1.31). Catalysed by undecaprenyl diphosphate synthase: ispU (NITINOP_1984).
trans,trans-Farnesyl diphosphate => all-trans-Octaprenyl diphosphate. trans,trans-Farnesyl diphosphate + 5 Isopentenyl diphosphate <=> all-trans-Octaprenyl diphosphate + 5 Diphosphate (R09248, EC 2.5.1.90). Catalysed by octaprenyl-diphosphate synthase: ispB (NITINOP_3381).

Compounds on the reference map, across all species:
Pyruvate; Acetyl-CoA; D-Glyceraldehyde 3-phosphate; Isopentenyl diphosphate; Dimethylallyl diphosphate; Acetoacetyl-CoA; Geranyl diphosphate; Geranylgeranyl diphosphate; (S)-3-Hydroxy-3-methylglutaryl-CoA; (R)-Mevalonate; trans,trans-Farnesyl diphosphate; (R)-5-Phosphomevalonate; (2E,6E)-Farnesol; (R)-5-Diphosphomevalonate; all-trans-Hexaprenyl diphosphate; cis-1,4-Polyisoprene; 2-trans,6-trans-Farnesal; all-trans-Nonaprenyl diphosphate; all-trans-Octaprenyl diphosphate; all-trans-Heptaprenyl diphosphate; Protein C-terminal S-farnesyl-L-cysteine; di-trans,poly-cis-Undecaprenyl diphosphate; Protein C-terminal S-farnesyl-L-cysteine methyl ester; Phytyl diphosphate; ditrans,polycis-Polyprenyl diphosphate; Polyprenol; 2-C-Methyl-D-erythritol 4-phosphate; 4-(Cytidine 5'-diphospho)-2-C-methyl-D-erythritol; 2-Phospho-4-(cytidine 5'-diphospho)-2-C-methyl-D-erythritol; 1-Deoxy-D-xylulose 5-phosphate; 2-C-Methyl-D-erythritol 2,4-cyclodiphosphate; 1-Hydroxy-2-methyl-2-butenyl 4-diphosphate; Isoprene; 2-cis,6-trans-Farnesyl diphosphate; all-trans-Decaprenyl diphosphate; trans,octacis-Decaprenyl diphosphate; Farnesylcysteine; 2-cis,6-cis-Farnesyl diphosphate; tritrans,heptacis-Undecaprenyl diphosphate; trans,polycis-Polyprenyl diphosphate; S-Farnesyl protein; trans,trans-Farnesyl phosphate; Isopentenyl phosphate; (R)-Mevalonate 3-phosphate; (R)-Mevalonate 3,5-bisphosphate; trans-Anhydromevalonate 5-phosphate

Name of this pathway: Terpenoid backbone biosynthesis - Candidatus Nitrospira inopinata
KEGG pathway nio00900
Class: Metabolism > Metabolism of terpenoids and polyketides

Terpenoids, also known as isoprenoids, are a large class of natural products consisting of isoprene (C5) units. There are two biosynthetic pathways, the mevalonate pathway and the non-mevalonate pathway or the MEP/DOXP pathway, for the terpenoid building blocks: isopentenyl diphosphate (IPP) and dimethylallyl diphosphate (DMAPP). The action of prenyltransferases then generates higher-order building blocks: geranyl diphosphate (GPP), farsenyl diphosphate (FPP), and geranylgeranyl diphosphate (GGPP), which are the precursors of monoterpenoids (C10), sesquiterpenoids (C15), and diterpenoids (C20), respectively. Condensation of these building blocks gives rise to the precursors of sterols (C30) and carotenoids (C40). The MEP/DOXP pathway is absent in higher animals and fungi, but in green plants the MEP/DOXP and mevalonate pathways co-exist in separate cellular compartments. The MEP/DOXP pathway, operating in the plastids, is responsible for the formation of essential oil monoterpenes and linalyl acetate, some sesquiterpenes, diterpenes, and carotenoids and phytol. The mevalonate pathway, operating in the cytosol, gives rise to triterpenes, sterols, and most sesquiterpenes.

Related pathways:
Glycolysis / Gluconeogenesis; Steroid biosynthesis; Ubiquinone and other terpenoid-quinone biosynthesis; Cysteine and methionine metabolism; Carotenoid biosynthesis; Sesquiterpenoid and triterpenoid biosynthesis
